MapMan bin: Protein biosynthesis > translation initiation > Pre-Initiation Complex (PIC) module > eIF3 mRNA-to-PIC binding complex > component eIF3j
Species: Zoysia japonica ssp. nagirizaki
Database: MapMan bin assignment (PLAZA 5.0)
Identifier: 17.4.1.3.10
Parent bin: Protein biosynthesis > translation initiation > Pre-Initiation Complex (PIC) module > eIF3 mRNA-to-PIC binding complex

Genes assigned to this bin (2):
- Zjn_sc00037.1.g05770.1.am.mkhc
- Zjn_sc00152.1.g00810.1.sm.mkhc
